N-acetylneuraminate degradation in Rikenella microfusus

Class: Amino-sugar metabolism. Proteins placed by automatic annotation (unreviewed entries).

Sub-pathway: D-fructose 6-phosphate from N-acetylneuraminate
Step 5 of 5: glucosamine-6-phosphate deaminase (EC 3.5.99.6). Genes: nagB_2 (NCTC11190_01906, A0A379MT08)
  alpha-D-glucosamine 6-phosphate + H2O = beta-D-fructose 6-phosphate + NH4(+) [RHEA:12172]
